Organism: Setaria viridis

Inferred computationally, by protein orthology, from the curated rice pathway; names of forms and residue numbers follow that pathway's proteins.

Steps, following the curated links (steps without a link are placed after those that make their inputs):

Step 1: OsBSU is phosphorylated
Equation: OsBSU => Phosphorylated OsBSU
Compartment: cytosol
Catalyst: phosphorylated OsBSK [plasma membrane], protein serine/threonine kinase activity (EC 2.7.11.-)
Where:
  OsBSU = any of LOC117849547, LOC117851034
  Phosphorylated OsBSU = any of phospho-SEVIR_3G407500v2 (LOC117851034), phospho-SEVIR_3G059800v2 (LOC117849547)
  phospho-SEVIR_3G407500v2 (LOC117851034): with O-phospho-L-serine
  phospho-SEVIR_3G059800v2 (LOC117849547): with O-phospho-L-serine
  phosphorylated OsBSK = any of phospho-SEVIR_9G319900v2 (LOC117840200), phospho-SEVIR_9G555900v2 (LOC117838999), phospho-SEVIR_9G343300v2 (LOC117840332)
  phospho-SEVIR_9G319900v2 (LOC117840200): with O-phospho-L-serine
  phospho-SEVIR_9G555900v2 (LOC117838999): with O-phospho-L-serine
  phospho-SEVIR_9G343300v2 (LOC117840332): with O-phospho-L-serine

Step 2: phosphorylated BSU transported to nucleus
Equation: Phosphorylated OsBSU [cytosol] => Phosphorylated OsBSU [nucleoplasm]

Step 3: Phospho GSK is dephosphorylated
Equation: phosphorylated LOC117857739 => LOC117857739
Compartment: nucleoplasm
Catalyst: Phosphorylated OsBSU, phosphatase activity (EC 3.1.3)

Step 4: Phospho BZR/BES is dephosphorylated
Equation: phosphoprylated BZR/BES => BZR/BES
Compartment: nucleoplasm
Catalyst: PP2A, phosphoprotein phosphatase activity (EC 3.1.3.55)
Where:
  phosphoprylated BZR/BES = any of phospho-SEVIR_2G378700v2 (LOC117842035), phospho-SEVIR_5G141900v2 (LOC117857230), phospho-SEVIR_4G148000v2 (LOC117852269)
  phospho-SEVIR_2G378700v2 (LOC117842035): with O-phospho-L-serine
  phospho-SEVIR_5G141900v2 (LOC117857230): with O-phospho-L-serine
  phospho-SEVIR_4G148000v2 (LOC117852269): with O-phospho-L-serine
  BZR/BES = any of LOC117842035, LOC117857230, LOC117852269
  PP2A = any of LOC117837631, LOC117856616, LOC117841592, LOC117839064, LOC117846374, LOC117840520, LOC117853006, LOC117837783, LOC117838651
Next: step 5

Step 5: Transcription of LIC
Outputs: LOC117851213
Compartment: nucleoplasm

Step 6: 14-3-3 retains Phospho BZR/BES in cytosol
Equation: 14-3-3 + phosphoprylated BZR/BES => 14-3-3/Phosphorylated BZR complex
Compartment: cytosol
Negative regulators: 14-3-3/Phospho BKI1 complex
Where:
  14-3-3 = any of LOC117858974, LOC117863410, Homologues of GF14C, LOC117859523, LOC117866418, LOC117834165
  Homologues of GF14C = any of LOC117860519, LOC117857344
  14-3-3/Phosphorylated BZR complex = complex of 14-3-3, phosphoprylated BZR/BES
  14-3-3/Phospho BKI1 complex = complex of 14-3-3, Ghost homologue of Phospho BKI1

Step 7: Transcription of BZR
Outputs: BZR/BES
Compartment: nucleoplasm

Step 8: BZR/BES is phosphorylated
Equation: BZR/BES => phosphoprylated BZR/BES
Compartment: nucleoplasm
Catalyst: LOC117857739, protein serine/threonine kinase activity (EC 2.7.11.-)
Activators (+): 14-3-3/Phosphorylated BZR complex [cytosol]

Step 9: Phosphorylated BZR/BES transportd to the cytosol
Equation: phosphoprylated BZR/BES [nucleoplasm] => phosphoprylated BZR/BES [cytosol]

Step 10: transcription of ILI1
Outputs: LOC117864978
Compartment: nucleoplasm
Activators (+): BZR/BES
Negative regulators: LOC117851213

Step 11: transcription of IBH1
Outputs: LOC117850721
Compartment: nucleoplasm
Activators (+): LOC117851213
Negative regulators: BZR/BES | LOC117864978

Step 12: BZR recruits TPR
Equation: BZR/BES + TPL/TPR => BZR/TPR
Compartment: nucleoplasm
Where:
  TPL/TPR = any of LOC117857805, LOC117860442, LOC117839226
  BZR/TPR = complex of BZR/BES, TPL/TPR

Step 13: BZR interacts with PIF4
Equation: BZR/BES + PIF4 like => BZR/PIF4
Compartment: nucleoplasm
Where:
  PIF4 like = any of LOC117846972, LOC117842087, LOC117840501
  BZR/PIF4 = complex of BZR/BES, PIF4 like

Step 14: BIM1 like interacts with BZR
Equation: LOC117836362 + BZR/BES => BZR/BIM1
Compartment: nucleoplasm
Where:
  BZR/BIM1 = complex of LOC117836362, BZR/BES

Step 15: Transcription of DLT
Outputs: LOC117854019
Compartment: nucleoplasm

Step 16: Transcription of WRKY
Outputs: LOC117855543
Compartment: nucleoplasm

Members (37): LOC117834165, LOC117836362, LOC117837631, LOC117837783, LOC117838651, LOC117838999, LOC117839064, LOC117839226, LOC117840200, LOC117840332, LOC117840501, LOC117840520, LOC117841592, LOC117842035, LOC117842087, LOC117846374, LOC117846972, LOC117849547, LOC117850721, LOC117851034, LOC117851213, LOC117852269, LOC117853006, LOC117854019, LOC117855543, LOC117856616, LOC117857230, LOC117857344, LOC117857739, LOC117857805, LOC117858974, LOC117859523, LOC117860442, LOC117860519, LOC117863410, LOC117864978, LOC117866418

Pathway: Brassinosteroid signaling
Plant Reactome R-SVI-5632095; GO: brassinosteroid mediated signaling pathway (GO:0009742)

Part of: Hormone signaling, transport, and metabolism; Regulation of seed size